Lysine biosynthesis - Robbsia andropogonis
KEGG pathway rand00300
Organism: Robbsia andropogonis (Prokaryotes > Bacteria > Betaproteobacteria > Robbsia)
Genes are placed on KEGG's reference pathway by orthology. The organism may not use every step.
Only part of this genome's gene assignments is listed here.
Class: Metabolism > Amino acid metabolism

Lysine biosynthesis, succinyl-DAP pathway, aspartate => lysine (module M00016, partly present)
1. L-Aspartate => 4-Phospho-L-aspartate. Reaction R00480.
2. 4-Phospho-L-aspartate => L-Aspartate 4-semialdehyde. L-Aspartate 4-semialdehyde + Orthophosphate + NADP+ <=> 4-Phospho-L-aspartate + NADPH + H+ (R02291, EC 1.2.1.11). Catalysed by aspartate-semialdehyde dehydrogenase: asd (ACQUFY_06910).
3. L-Aspartate 4-semialdehyde => (2S,4S)-4-Hydroxy-2,3,4,5-tetrahydrodipicolinate. Reaction R10147.
4. (2S,4S)-4-Hydroxy-2,3,4,5-tetrahydrodipicolinate => 2,3,4,5-Tetrahydrodipicolinate. 2,3,4,5-Tetrahydrodipicolinate + NAD+ + H2O <=> (2S,4S)-4-Hydroxy-2,3,4,5-tetrahydrodipicolinate + NADH + H+ (R04198, EC 1.17.1.8). Catalysed by 4-hydroxy-tetrahydrodipicolinate reductase: dapB (ACQUFY_14240). Alternatively: 2,3,4,5-Tetrahydrodipicolinate + NADP+ + H2O <=> (2S,4S)-4-Hydroxy-2,3,4,5-tetrahydrodipicolinate + NADPH + H+ (R04199, EC 1.17.1.8). Catalysed by 4-hydroxy-tetrahydrodipicolinate reductase: dapB.
5. 2,3,4,5-Tetrahydrodipicolinate => N-Succinyl-2-L-amino-6-oxoheptanedioate. Succinyl-CoA + 2,3,4,5-Tetrahydrodipicolinate + H2O <=> CoA + N-Succinyl-2-L-amino-6-oxoheptanedioate (R04365, EC 2.3.1.117). Catalysed by 2,3,4,5-tetrahydropyridine-2,6-dicarboxylate N-succinyltransferase: dapD (ACQUFY_07830).
6. N-Succinyl-2-L-amino-6-oxoheptanedioate <=> N-Succinyl-LL-2,6-diaminoheptanedioate. Reaction R04475.
7. N-Succinyl-LL-2,6-diaminoheptanedioate => LL-2,6-Diaminoheptanedioate. N-Succinyl-LL-2,6-diaminoheptanedioate + H2O <=> Succinate + LL-2,6-Diaminoheptanedioate (R02734, EC 3.5.1.18). Catalysed by succinyl-diaminopimelate desuccinylase: dapE (ACQUFY_07820).
8. LL-2,6-Diaminoheptanedioate <=> meso-2,6-Diaminoheptanedioate. Reaction R02735.
9. meso-2,6-Diaminoheptanedioate => L-Lysine. meso-2,6-Diaminoheptanedioate <=> L-Lysine + CO2 (R00451, EC 4.1.1.20). Catalysed by diaminopimelate decarboxylase: lysA (ACQUFY_02950).
